Pathway: Taurine and hypotaurine metabolism - Glacieibacterium megasporae
KEGG pathway pmea00430
Organism: Glacieibacterium megasporae (Prokaryotes > Bacteria > Alphaproteobacteria > Glacieibacterium)
The steps and any description are KEGG's general ones. This genome's genes are matched to them by orthology.
Class: Metabolism > Metabolism of other amino acids

## Reactions
  Acetyl phosphate <=> Acetate. ATP + Acetate <=> ADP + Acetyl phosphate (R00315, EC 2.7.2.1). Catalysed by acetate kinase: KTC28_19820, KTC28_20355.
  L-Glutamate => 2-Oxoglutarate. L-Glutamate + NAD+ + H2O <=> 2-Oxoglutarate + Ammonia + NADH + H+ (R00243, EC 1.4.1.2). Catalysed by glutamate dehydrogenase: KTC28_07640.
  Taurine => 5-L-Glutamyl-taurine. (5-L-Glutamyl)-peptide + Taurine <=> Peptide + 5-L-Glutamyl-taurine (R01687, EC 2.3.2.2). Catalysed by gamma-glutamyltranspeptidase / glutathione hydrolase: ggt (KTC28_05905).
  L-Alanine <=> Pyruvate. L-Alanine + NAD+ + H2O <=> Pyruvate + Ammonia + NADH + H+ (R00396, EC 1.4.1.1). Catalysed by alanine dehydrogenase: ald (KTC28_06545).
